Tartrate degradation in Pseudaestuariivita atlantica

Class: Carbohydrate acid metabolism. Proteins placed by automatic annotation (unreviewed entries).

Sub-pathway: 2-hydroxy-3-oxosuccinate from L-tartrate
Step 1 of 1: tartrate dehydrogenase (EC 1.1.1.93); tartrate decarboxylase (EC 4.1.1.73); D-malate dehydrogenase (decarboxylating) (EC 1.1.1.83). Genes: ATO11_04225 (A0A0L1JSA1)
  (2R,3S)-tartrate + NAD(+) = 2-hydroxy-3-oxosuccinate + NADH + H(+) [RHEA:16457]
  (2R,3R)-tartrate + H(+) = (R)-glycerate + CO2 [RHEA:13317]
  (R)-malate + NAD(+) = pyruvate + CO2 + NADH [RHEA:18365]
  (2R,3R)-tartrate + NAD(+) = 2-hydroxy-3-oxosuccinate + NADH + H(+) [RHEA:15209]
  tartrate + NAD(+) = 2-hydroxy-3-oxosuccinate + NADH + H(+) [RHEA:18853]
